Organism: Populus trichocarpa
Source: PlantRegMap
Method: promoter scan with the factor's binding motif, no further support

Genes with the motif in their promoter (1319):
Potri.001G002000 Potri.001G002700 Potri.001G003900 Potri.001G004000 Potri.001G005100 Potri.001G007000 Potri.001G010300 Potri.001G011600 Potri.001G011700 Potri.001G013200 Potri.001G016100 Potri.001G022500 Potri.001G025100 Potri.001G034300 Potri.001G036200 Potri.001G038000 Potri.001G040100 Potri.001G041800 Potri.001G043000 Potri.001G043200 Potri.001G044200 Potri.001G048500 Potri.001G050700 Potri.001G051500 Potri.001G051600
Potri.001G053600 Potri.001G054500 Potri.001G054900 Potri.001G055200 Potri.001G057700 Potri.001G060000 Potri.001G066000 Potri.001G075800 Potri.001G076300 Potri.001G076500 Potri.001G076800 Potri.001G085500 Potri.001G092700 Potri.001G100200 Potri.001G101500 Potri.001G105100 Potri.001G106100 Potri.001G110200 Potri.001G110700 Potri.001G112400 Potri.001G117700 Potri.001G118000 Potri.001G121100 Potri.001G121400 Potri.001G121600
Potri.001G124300 Potri.001G124600 Potri.001G124700 Potri.001G125200 Potri.001G125700 Potri.001G127000 Potri.001G127700 Potri.001G129600 Potri.001G132800 Potri.001G134100 Potri.001G136500 Potri.001G138500 Potri.001G138800 Potri.001G140000 Potri.001G142200 Potri.001G143800 Potri.001G144700 Potri.001G145700 Potri.001G154000 Potri.001G155400 Potri.001G166900 Potri.001G169800 Potri.001G171600 Potri.001G173000 Potri.001G173200
Potri.001G173800 Potri.001G174800 Potri.001G178900 Potri.001G182000 Potri.001G182300 Potri.001G194800 Potri.001G195800 Potri.001G197000 Potri.001G209400 Potri.001G210000 Potri.001G210100 Potri.001G225000 Potri.001G225100 Potri.001G227200 Potri.001G235900 Potri.001G237500 Potri.001G240200 Potri.001G241700 Potri.001G242500 Potri.001G243300 Potri.001G245100 Potri.001G245200 Potri.001G249200 Potri.001G249600 Potri.001G251700
Potri.001G253900 Potri.001G258600 Potri.001G259500 Potri.001G260900 Potri.001G261900 Potri.001G277600 Potri.001G278200 Potri.001G282700 Potri.001G285800 Potri.001G289000 Potri.001G289400 Potri.001G296400 Potri.001G296700 Potri.001G296800 Potri.001G300600 Potri.001G302200 Potri.001G317400 Potri.001G317800 Potri.001G320800 Potri.001G324500 Potri.001G328400 Potri.001G333600 Potri.001G335000 Potri.001G341400 Potri.001G342700
Potri.001G347200 Potri.001G348700 Potri.001G349000 Potri.001G349100 Potri.001G351100 Potri.001G358800 Potri.001G361700 Potri.001G361900 Potri.001G373800 Potri.001G378900 Potri.001G381000 Potri.001G384200 Potri.001G387100 Potri.001G387600 Potri.001G396500 Potri.001G398100 Potri.001G400400 Potri.001G401600 Potri.001G402600 Potri.001G404400 Potri.001G411600 Potri.001G415100 Potri.001G417100 Potri.001G417200 Potri.001G421000
Potri.001G423300 Potri.001G425400 Potri.001G430700 Potri.001G432300 Potri.001G433300 Potri.001G434100 Potri.001G434600 Potri.001G436100 Potri.001G436700 Potri.001G440100 Potri.001G452000 Potri.001G465400 Potri.001G472600 Potri.002G002200 Potri.002G004000 Potri.002G004400 Potri.002G005000 Potri.002G008900 Potri.002G016400 Potri.002G020200 Potri.002G020600 Potri.002G021500 Potri.002G022100 Potri.002G022800 Potri.002G023600
Potri.002G027900 Potri.002G030000 Potri.002G031600 Potri.002G038700 Potri.002G043000 Potri.002G044900 Potri.002G047200 Potri.002G049000 Potri.002G049700 Potri.002G051600 Potri.002G051700 Potri.002G052200 Potri.002G055300 Potri.002G055400 Potri.002G056300 Potri.002G056600 Potri.002G057700 Potri.002G059800 Potri.002G059900 Potri.002G062700 Potri.002G063500 Potri.002G063700 Potri.002G066400 Potri.002G067500 Potri.002G069900
Potri.002G070700 Potri.002G072100 Potri.002G072400 Potri.002G072900 Potri.002G073600 Potri.002G077100 Potri.002G088700 Potri.002G090900 Potri.002G091200 Potri.002G091500 Potri.002G092100 Potri.002G093900 Potri.002G099700 Potri.002G100900 Potri.002G103200 Potri.002G104200 Potri.002G105400 Potri.002G108500 Potri.002G109700 Potri.002G112100 Potri.002G112600 Potri.002G115600 Potri.002G120600 Potri.002G122400 Potri.002G122800
Potri.002G125700 Potri.002G126700 Potri.002G129900 Potri.002G134600 Potri.002G141100 Potri.002G142400 Potri.002G145800 Potri.002G150100 Potri.002G150200 Potri.002G150300 Potri.002G150500 Potri.002G156000 Potri.002G156200 Potri.002G157700 Potri.002G160200 Potri.002G161900 Potri.002G162700 Potri.002G163100 Potri.002G164000 Potri.002G171900 Potri.002G179800 Potri.002G182600 Potri.002G185400 Potri.002G186400 Potri.002G191600
Potri.002G194900 Potri.002G195500 Potri.002G197400 Potri.002G198000 Potri.002G199000 Potri.002G203500 Potri.002G206100 Potri.002G206400 Potri.002G210100 Potri.002G214100 Potri.002G216100 Potri.002G218100 Potri.002G222100 Potri.002G224600 Potri.002G228200 Potri.002G235000 Potri.002G235300 Potri.002G245500 Potri.002G246700 Potri.002G246900 Potri.002G247400 Potri.002G256000 Potri.002G259000 Potri.002G262000 Potri.002G262800
Potri.002G263000 Potri.002G263600 Potri.003G002200 Potri.003G006200 Potri.003G010000 Potri.003G012300 Potri.003G013500 Potri.003G015400 Potri.003G019300 Potri.003G021800 Potri.003G031000 Potri.003G031900 Potri.003G035200 Potri.003G045000 Potri.003G047700 Potri.003G056200 Potri.003G056600 Potri.003G057100 Potri.003G057200 Potri.003G060100 Potri.003G062400 Potri.003G066900 Potri.003G067800 Potri.003G067900 Potri.003G072100
Potri.003G072300 Potri.003G077600 Potri.003G077800 Potri.003G081800 Potri.003G082300 Potri.003G082400 Potri.003G083000 Potri.003G084000 Potri.003G084600 Potri.003G086100 Potri.003G086400 Potri.003G089500 Potri.003G091000 Potri.003G092200 Potri.003G094500 Potri.003G095300 Potri.003G099800 Potri.003G100500 Potri.003G101600 Potri.003G104500 Potri.003G105200 Potri.003G106600 Potri.003G108000 Potri.003G108800 Potri.003G117700
Potri.003G118300 Potri.003G119200 Potri.003G120400 Potri.003G121600 Potri.003G122700 Potri.003G125100 Potri.003G129400 Potri.003G130300 Potri.003G133200 Potri.003G133600 Potri.003G138400 Potri.003G140800 Potri.003G142100 Potri.003G146000 Potri.003G149600 Potri.003G150700 Potri.003G157100 Potri.003G158500 Potri.003G159300 Potri.003G161400 Potri.003G168400 Potri.003G169700 Potri.003G169800 Potri.003G170000 Potri.003G170200
Potri.003G170700 Potri.003G172000 Potri.003G173200 Potri.003G173600 Potri.003G173800 Potri.003G176300 Potri.003G176900 Potri.003G185000 Potri.003G188900 Potri.003G193800 Potri.003G200600 Potri.003G203100 Potri.003G206500 Potri.003G208200 Potri.003G209800 Potri.003G212400 Potri.003G213200 Potri.003G215600 Potri.003G218400 Potri.003G220800 Potri.003G222200 Potri.004G003200 Potri.004G018300 Potri.004G022700 Potri.004G030200
Potri.004G033300 Potri.004G038000 Potri.004G041800 Potri.004G044000 Potri.004G047100 Potri.004G050300 Potri.004G051800 Potri.004G055800 Potri.004G059300 Potri.004G059400 Potri.004G068500 Potri.004G074300 Potri.004G074700 Potri.004G082500 Potri.004G092800 Potri.004G096400 Potri.004G098500 Potri.004G099900 Potri.004G103100 Potri.004G103200 Potri.004G112800 Potri.004G115500 Potri.004G125000 Potri.004G135400 Potri.004G138600
Potri.004G140600 Potri.004G142300 Potri.004G146200 Potri.004G148200 Potri.004G149200 Potri.004G152400 Potri.004G157700 Potri.004G159000 Potri.004G159600 Potri.004G163200 Potri.004G167500 Potri.004G173600 Potri.004G174700 Potri.004G176100 Potri.004G184700 Potri.004G186500 Potri.004G186600 Potri.004G187700 Potri.004G193400 Potri.004G194500 Potri.004G196800 Potri.004G198300 Potri.004G198700 Potri.004G201800 Potri.004G208200
Potri.004G212600 Potri.004G216300 Potri.004G219700 Potri.004G222400 Potri.004G226900 Potri.004G227100 Potri.004G236600 Potri.005G001400 Potri.005G002100 Potri.005G003600 Potri.005G006800 Potri.005G022100 Potri.005G023500 Potri.005G030800 Potri.005G035500 Potri.005G041500 Potri.005G042300 Potri.005G045600 Potri.005G049600 Potri.005G049800 Potri.005G054600 Potri.005G057600 Potri.005G058800 Potri.005G065800 Potri.005G067300
Potri.005G069500 Potri.005G071800 Potri.005G073300 Potri.005G078700 Potri.005G080700 Potri.005G084200 Potri.005G086800 Potri.005G087500 Potri.005G095600 Potri.005G098200 Potri.005G100200 Potri.005G101600 Potri.005G102700 Potri.005G109100 Potri.005G110400 Potri.005G114000 Potri.005G120800 Potri.005G123900 Potri.005G130100 Potri.005G130400 Potri.005G134400 Potri.005G137000 Potri.005G137300 Potri.005G137500 Potri.005G151500
Potri.005G152300 Potri.005G155400 Potri.005G155900 Potri.005G157600 Potri.005G160700 Potri.005G163500 Potri.005G163700 Potri.005G169300 Potri.005G171800 Potri.005G172900 Potri.005G178300 Potri.005G179000 Potri.005G179900 Potri.005G185700 Potri.005G195600 Potri.005G197000 Potri.005G198500 Potri.005G198900 Potri.005G202000 Potri.005G204700 Potri.005G207600 Potri.005G210500 Potri.005G211700 Potri.005G213700 Potri.005G215800
Potri.005G219600 Potri.005G221100 Potri.005G223200 Potri.005G232900 Potri.005G233400 Potri.005G236600 Potri.005G237800 Potri.005G238800 Potri.005G239900 Potri.005G240200 Potri.005G243100 Potri.005G244700 Potri.005G247500 Potri.005G250700 Potri.005G251000 Potri.005G253400 Potri.005G255000 Potri.005G255100 Potri.005G255500 Potri.005G258200 Potri.005G258600 Potri.006G017000 Potri.006G019300 Potri.006G021500 Potri.006G025300
Potri.006G033300 Potri.006G033500 Potri.006G044800 Potri.006G047100 Potri.006G053300 Potri.006G055900 Potri.006G057800 Potri.006G065300 Potri.006G072000 Potri.006G081600 Potri.006G083000 Potri.006G086100 Potri.006G086200 Potri.006G089700 Potri.006G090600 Potri.006G092200 Potri.006G099200 Potri.006G103500 Potri.006G105500 Potri.006G105600 Potri.006G114600 Potri.006G117300 Potri.006G120000 Potri.006G127000 Potri.006G129900
Potri.006G130700 Potri.006G132200 Potri.006G133800 Potri.006G134900 Potri.006G138800 Potri.006G139600 Potri.006G148200 Potri.006G150500 Potri.006G153000 Potri.006G153800 Potri.006G158600 Potri.006G164600 Potri.006G165100 Potri.006G165800 Potri.006G166300 Potri.006G166400 Potri.006G167900 Potri.006G168000 Potri.006G170400 Potri.006G174500 Potri.006G175500 Potri.006G177400 Potri.006G179100 Potri.006G180500 Potri.006G181500
Potri.006G183800 Potri.006G190400 Potri.006G193300 Potri.006G193500 Potri.006G197500 Potri.006G198300 Potri.006G199500 Potri.006G203800 Potri.006G208300 Potri.006G218300 Potri.006G218400 Potri.006G218600 Potri.006G220300 Potri.006G223500 Potri.006G226400 Potri.006G228600 Potri.006G246000 Potri.006G247900 Potri.006G254800 Potri.006G257300 Potri.006G258100 Potri.006G267600 Potri.006G267700 Potri.006G271500 Potri.006G276900
Potri.007G005700 Potri.007G005800 Potri.007G011500 Potri.007G019800 Potri.007G022700 Potri.007G029100 Potri.007G029700 Potri.007G032200 Potri.007G033800 Potri.007G036700 Potri.007G044300 Potri.007G046700 Potri.007G052700 Potri.007G055000 Potri.007G060400 Potri.007G061700 Potri.007G062100 Potri.007G064400 Potri.007G064900 Potri.007G068500 Potri.007G072700 Potri.007G074000 Potri.007G075600 Potri.007G086300 Potri.007G086800
Potri.007G087900 Potri.007G088100 Potri.007G090900 Potri.007G096400 Potri.007G099100 Potri.007G099400 Potri.007G107400 Potri.007G108200 Potri.007G114000 Potri.007G115800 Potri.007G116300 Potri.007G122700 Potri.007G127800 Potri.007G127900 Potri.007G129500 Potri.007G140500 Potri.007G140900 Potri.007G143800 Potri.007G146300 Potri.008G001300 Potri.008G002700 Potri.008G004300 Potri.008G005800 Potri.008G017700 Potri.008G021800
Potri.008G021900 Potri.008G023100 Potri.008G026000 Potri.008G026100 Potri.008G032600 Potri.008G034800 Potri.008G037300 Potri.008G038200 Potri.008G046100 Potri.008G047900 Potri.008G048100 Potri.008G048200 Potri.008G048500 Potri.008G051300 Potri.008G058800 Potri.008G059800 Potri.008G060300 Potri.008G068500 Potri.008G070500 Potri.008G072500 Potri.008G072600 Potri.008G072700 Potri.008G078400 Potri.008G081100 Potri.008G086300
Potri.008G087500 Potri.008G090300 Potri.008G093100 Potri.008G093300 Potri.008G093800 Potri.008G100500 Potri.008G102000 Potri.008G103500 Potri.008G108600 Potri.008G112400 Potri.008G119700 Potri.008G120800 Potri.008G124000 Potri.008G131300 Potri.008G133400 Potri.008G134800 Potri.008G135900 Potri.008G142200 Potri.008G146700 Potri.008G148800 Potri.008G151200 Potri.008G156600 Potri.008G164400 Potri.008G166000 Potri.008G172200
Potri.008G174100 Potri.008G174200 Potri.008G179700 Potri.008G182800 Potri.008G184100 Potri.008G184500 Potri.008G184600 Potri.008G191600 Potri.008G195900 Potri.008G202000 Potri.008G202800 Potri.008G207800 Potri.008G209200 Potri.008G211400 Potri.008G211700 Potri.008G212100 Potri.008G213700 Potri.008G214300 Potri.008G214500 Potri.008G219200 Potri.009G003900 Potri.009G012500 Potri.009G017000 Potri.009G021500 Potri.009G022700
Potri.009G027800 Potri.009G030400 Potri.009G031400 Potri.009G033400 Potri.009G033800 Potri.009G034000 Potri.009G037300 Potri.009G043600 Potri.009G043700 Potri.009G046800 Potri.009G047100 Potri.009G050600 Potri.009G056700 Potri.009G065400 Potri.009G067900 Potri.009G069100 Potri.009G070600 Potri.009G070700 Potri.009G072400 Potri.009G075400 Potri.009G078100 Potri.009G080000 Potri.009G081200 Potri.009G084300 Potri.009G086400
Potri.009G090400 Potri.009G093000 Potri.009G101500 Potri.009G101800 Potri.009G103000 Potri.009G121700 Potri.009G123200 Potri.009G124000 Potri.009G127100 Potri.009G129000 Potri.009G133500 Potri.009G136100 Potri.009G136700 Potri.009G145800 Potri.009G149200 Potri.009G151400 Potri.009G152700 Potri.009G160100 Potri.009G161300 Potri.009G163300 Potri.009G167700 Potri.009G169800 Potri.010G002100 Potri.010G003200 Potri.010G005900
Potri.010G006300 Potri.010G011900 Potri.010G028600 Potri.010G030200 Potri.010G039700 Potri.010G043100 Potri.010G044100 Potri.010G050400 Potri.010G051100 Potri.010G052500 Potri.010G054600 Potri.010G055200 Potri.010G057100 Potri.010G059600 Potri.010G059700 Potri.010G060100 Potri.010G060200 Potri.010G062900 Potri.010G063400 Potri.010G075400 Potri.010G075500 Potri.010G075600 Potri.010G075800 Potri.010G076100 Potri.010G086100
Potri.010G087700 Potri.010G092200 Potri.010G092500 Potri.010G093300 Potri.010G098700 Potri.010G099800 Potri.010G100400 Potri.010G103800 Potri.010G108200 Potri.010G109600 Potri.010G110800 Potri.010G116500 Potri.010G120700 Potri.010G123300 Potri.010G129500 Potri.010G142700 Potri.010G146500 Potri.010G148300 Potri.010G148400 Potri.010G150400 Potri.010G150600 Potri.010G157900 Potri.010G158700 Potri.010G164100 Potri.010G167200
Potri.010G172800 Potri.010G172900 Potri.010G177800 Potri.010G180100 Potri.010G191600 Potri.010G191800 Potri.010G197900 Potri.010G198000 Potri.010G198300 Potri.010G203300 Potri.010G208200 Potri.010G210000 Potri.010G213000 Potri.010G213600 Potri.010G223000 Potri.010G225400 Potri.010G225700 Potri.010G226300 Potri.010G229100 Potri.010G229200 Potri.010G230900 Potri.010G233200 Potri.010G233400 Potri.010G237400 Potri.010G237500
Potri.010G238400 Potri.010G239300 Potri.010G241700 Potri.010G243700 Potri.010G254300 Potri.011G013100 Potri.011G013300 Potri.011G015400 Potri.011G015900 Potri.011G018700 Potri.011G021600 Potri.011G022300 Potri.011G024100 Potri.011G034200 Potri.011G039200 Potri.011G041700 Potri.011G042500 Potri.011G046300 Potri.011G046700 Potri.011G051900 Potri.011G052200 Potri.011G052900 Potri.011G057800 Potri.011G067600 Potri.011G069900
Potri.011G072200 Potri.011G073800 Potri.011G084300 Potri.011G095200 Potri.011G107900 Potri.011G108100 Potri.011G113000 Potri.011G121900 Potri.011G122000 Potri.011G127000 Potri.011G130700 Potri.011G131000 Potri.011G132800 Potri.011G135700 Potri.011G138700 Potri.011G139900 Potri.011G143600 Potri.011G146100 Potri.011G149400 Potri.011G152200 Potri.011G153800 Potri.011G158300 Potri.011G159500 Potri.011G160700 Potri.011G162800
Potri.011G163500 Potri.011G168000 Potri.011G168300 Potri.011G169200 Potri.012G001700 Potri.012G004900 Potri.012G007000 Potri.012G012300 Potri.012G012600 Potri.012G017600 Potri.012G019900 Potri.012G023700 Potri.012G039400 Potri.012G043700 Potri.012G049400 Potri.012G049800 Potri.012G053700 Potri.012G055100 Potri.012G061600 Potri.012G064000 Potri.012G067000 Potri.012G075800 Potri.012G086700 Potri.012G090500 Potri.012G090800
Potri.012G094400 Potri.012G100200 Potri.012G102200 Potri.012G105800 Potri.012G106500 Potri.012G107800 Potri.012G107900 Potri.012G108900 Potri.012G111100 Potri.012G114200 Potri.012G127500 Potri.012G131800 Potri.012G133000 Potri.012G134300 Potri.012G134800 Potri.012G135900 Potri.012G138300 Potri.012G139800 Potri.013G003400 Potri.013G008500 Potri.013G008600 Potri.013G009500 Potri.013G013200 Potri.013G021600 Potri.013G023800
Potri.013G034800 Potri.013G035100 Potri.013G035700 Potri.013G038500 Potri.013G047300 Potri.013G052300 Potri.013G053800 Potri.013G053900 Potri.013G055300 Potri.013G059300 Potri.013G061200 Potri.013G067500 Potri.013G069700 Potri.013G073300 Potri.013G076300 Potri.013G077100 Potri.013G077800 Potri.013G078700 Potri.013G091000 Potri.013G094400 Potri.013G095100 Potri.013G098900 Potri.013G101300 Potri.013G107600 Potri.013G113800
Potri.013G118900 Potri.013G123200 Potri.013G135500 Potri.013G143800 Potri.013G155600 Potri.013G160400 Potri.013G161500 Potri.013G161600 Potri.014G005000 Potri.014G007300 Potri.014G007800 Potri.014G009800 Potri.014G009900 Potri.014G010500 Potri.014G011800 Potri.014G013500 Potri.014G013800 Potri.014G013900 Potri.014G022300 Potri.014G028100 Potri.014G029800 Potri.014G031000 Potri.014G034500 Potri.014G049300 Potri.014G055100
Potri.014G060500 Potri.014G071700 Potri.014G079900 Potri.014G080500 Potri.014G084900 Potri.014G087700 Potri.014G088900 Potri.014G089300 Potri.014G089600 Potri.014G090500 Potri.014G090800 Potri.014G091200 Potri.014G094100 Potri.014G094400 Potri.014G094500 Potri.014G097800 Potri.014G100300 Potri.014G103300 Potri.014G106000 Potri.014G111900 Potri.014G112700 Potri.014G116400 Potri.014G116800 Potri.014G117600 Potri.014G118500
Potri.014G118600 Potri.014G119600 Potri.014G120100 Potri.014G122400 Potri.014G123800 Potri.014G124900 Potri.014G125300 Potri.014G127100 Potri.014G127700 Potri.014G128900 Potri.014G131400 Potri.014G132500 Potri.014G136100 Potri.014G138500 Potri.014G139600 Potri.014G140000 Potri.014G141900 Potri.014G143400 Potri.014G146300 Potri.014G147900 Potri.014G148200 Potri.014G167300 Potri.014G169400 Potri.014G170200 Potri.014G170300
Potri.014G172800 Potri.014G178300 Potri.014G184700 Potri.014G187100 Potri.014G191800 Potri.014G192800 Potri.014G196900 Potri.014G198100 Potri.015G002600 Potri.015G004800 Potri.015G005500 Potri.015G007200 Potri.015G012700 Potri.015G017600 Potri.015G017700 Potri.015G022400 Potri.015G022500 Potri.015G026300 Potri.015G029000 Potri.015G029100 Potri.015G029800 Potri.015G030800 Potri.015G039800 Potri.015G057700 Potri.015G068600
Potri.015G069100 Potri.015G073200 Potri.015G074100 Potri.015G076500 Potri.015G078600 Potri.015G079100 Potri.015G079500 Potri.015G082100 Potri.015G082900 Potri.015G089500 Potri.015G091900 Potri.015G102400 Potri.015G108600 Potri.015G108900 Potri.015G109200 Potri.015G126900 Potri.015G130700 Potri.015G131100 Potri.015G132600 Potri.015G133900 Potri.015G135500 Potri.015G135700 Potri.015G136400 Potri.015G136600 Potri.015G137700
Potri.015G143900 Potri.015G146500 Potri.016G002600 Potri.016G006500 Potri.016G008700 Potri.016G012500 Potri.016G015700 Potri.016G017600 Potri.016G019400 Potri.016G019900 Potri.016G020900 Potri.016G023500 Potri.016G031100 Potri.016G031400 Potri.016G032600 Potri.016G033100 Potri.016G043000 Potri.016G046400 Potri.016G046800 Potri.016G048600 Potri.016G048700 Potri.016G049000 Potri.016G054700 Potri.016G058000 Potri.016G059800
Potri.016G060100 Potri.016G064100 Potri.016G065700 Potri.016G066300 Potri.016G069300 Potri.016G079300 Potri.016G084500 Potri.016G084900 Potri.016G087800 Potri.016G088600 Potri.016G090100 Potri.016G097000 Potri.016G100100 Potri.016G101700 Potri.016G103300 Potri.016G103700 Potri.016G110300 Potri.016G110900 Potri.016G116900 Potri.016G120800 Potri.016G123500 Potri.016G126100 Potri.016G128200 Potri.016G139800 Potri.016G140000
Potri.016G141700 Potri.016G144000 Potri.017G011800 Potri.017G012600 Potri.017G018100 Potri.017G024000 Potri.017G025800 Potri.017G028600 Potri.017G030900 Potri.017G038900 Potri.017G041000 Potri.017G045900 Potri.017G050100 Potri.017G051700 Potri.017G058100 Potri.017G062400 Potri.017G065000 Potri.017G070900 Potri.017G071200 Potri.017G076500 Potri.017G077500 Potri.017G077700 Potri.017G077800 Potri.017G080000 Potri.017G080900
Potri.017G083700 Potri.017G087700 Potri.017G090300 Potri.017G090600 Potri.017G091900 Potri.017G093600 Potri.017G094500 Potri.017G099800 Potri.017G102000 Potri.017G102500 Potri.017G107500 Potri.017G108300 Potri.017G108400 Potri.017G109200 Potri.017G113800 Potri.017G114600 Potri.017G126700 Potri.017G128600 Potri.017G128700 Potri.017G138800 Potri.017G138900 Potri.017G142900 Potri.017G148600 Potri.018G001600 Potri.018G002500
Potri.018G003700 Potri.018G004700 Potri.018G012700 Potri.018G013900 Potri.018G017100 Potri.018G017500 Potri.018G020800 Potri.018G034900 Potri.018G036600 Potri.018G039500 Potri.018G040900 Potri.018G041800 Potri.018G045600 Potri.018G046600 Potri.018G052500 Potri.018G054000 Potri.018G060400 Potri.018G063700 Potri.018G065000 Potri.018G065900 Potri.018G070300 Potri.018G074200 Potri.018G079100 Potri.018G083200 Potri.018G083500
Potri.018G087700 Potri.018G092900 Potri.018G099200 Potri.018G103400 Potri.018G104900 Potri.018G105100 Potri.018G105200 Potri.018G106500 Potri.018G108500 Potri.018G114600 Potri.018G123700 Potri.018G130000 Potri.018G132000 Potri.019G004000 Potri.019G017900 Potri.019G019300 Potri.019G024100 Potri.019G031100 Potri.019G031400 Potri.019G033200 Potri.019G034300 Potri.019G038100 Potri.019G042100 Potri.019G043000 Potri.019G045900
Potri.019G049000 Potri.019G050400 Potri.019G056000 Potri.019G062300 Potri.019G064200 Potri.019G064600 Potri.019G068000 Potri.019G068100 Potri.019G068300 Potri.019G074500 Potri.019G074600 Potri.019G074700 Potri.019G077100 Potri.019G081300 Potri.019G085800 Potri.019G098200 Potri.019G118200 Potri.019G118300 Potri.019G120500 Potri.019G131500 Potri.019G133500 Potri.T005500 Potri.T007900 Potri.T016500 Potri.T019800
Potri.T019900 Potri.T020000 Potri.T021400 Potri.T022000 Potri.T033200 Potri.T036600 Potri.T039900 Potri.T040300 Potri.T054600 Potri.T063000 Potri.T066700 Potri.T067600 Potri.T068600 Potri.T069200 Potri.T069700 Potri.T070300 Potri.T070700 Potri.T071100 Potri.T074800 Potri.T087200 Potri.T090000 Potri.T099900 Potri.T100200 Potri.T101800 Potri.T108100
Potri.T109900 Potri.T110900 Potri.T111300 Potri.T113400 Potri.T115400 Potri.T117000 Potri.T118200 Potri.T118300 Potri.T120800 Potri.T130400 Potri.T131100 Potri.T133200 Potri.T139800 Potri.T141400 Potri.T141600 Potri.T142000 Potri.T148600 Potri.T158400 Potri.T173400

Regulon: Potri.010G040000 targets
